cinnamate esters biosynthesis

Organism: Oryza glaberrima
Source: OglaberrimaCyc enzyme list, placed on PMN pathways by enzyme name (computationally predicted pathway/genome database)

Reactions in order:
1. UDP-α-D-glucose + trans-cinnamate => UDP + trans-cinnamoyl-β-D-glucoside (EC 2.4.1.177; CINNAMATE-GLUCOSYLTRANSFERASE-RXN)
   enzyme: trans-cinnamate glucosyltransferase, encoded by ORGLA03G0078600, ORGLA06G0065800, ORGLA05G0090600, ORGLA01G0193600, ORGLA01G0193700, ORGLA01G0172900

Genes (6): ORGLA03G0078600, ORGLA06G0065800, ORGLA05G0090600, ORGLA01G0193600, ORGLA01G0193700, ORGLA01G0172900

Identifier: PWY-5968
Pathway class: Cinnamate Biosynthesis
Evidence in the reference record: computational

Summary (from the reference record of this pathway):
Fragaria x ananassa fruits accumulate cinnamoyl glucose esters during fruit ripening. These esters may be the precursors of the extensive secondary metabolites that contribute to aroma and flavor of the fully ripe fruits. These glucosides either serves as storage compounds, activated intermediates or as bioactive defense compounds [PMID 17323078]. In Vanilla planifolia cultures, the induction of UDP-glc;trans cinnamic acid glucosyl-transferase happens after 24 hours after being elicited with kinetin [PMID 16668858]. trans-cinnamoyl-β-D-glucoside is an intermediate in the chlorogenic acid biosynthesis of Ipomoea batatas [PMID 6231280].
